UMP biosynthesis via de novo pathway in Nocardioides soli

Class: Pyrimidine metabolism. Proteins placed by automatic annotation (unreviewed entries).

Sub-pathway: (S)-dihydroorotate from bicarbonate
Step 1 of 3: carbamoyl-phosphate synthase (glutamine-hydrolyzing) (EC 6.3.5.5); glutaminase (EC 3.5.1.2). Genes: carA (FHU40_004235, A0A7W4VZK4)
  hydrogencarbonate + L-glutamine + 2 ATP + H2O = carbamoyl phosphate + L-glutamate + 2 ADP + phosphate + 2 H(+) [RHEA:18633]
  L-glutamine + H2O = L-glutamate + NH4(+) [RHEA:15889]
Step 1 of 3: carbamoyl-phosphate synthase (glutamine-hydrolyzing) (EC 6.3.5.5); carbamoyl-phosphate synthase (ammonia) (EC 6.3.4.16). Genes: carB (FHU40_004236, A0A7W4VZX7)
  hydrogencarbonate + L-glutamine + 2 ATP + H2O = carbamoyl phosphate + L-glutamate + 2 ADP + phosphate + 2 H(+) [RHEA:18633]
  hydrogencarbonate + NH4(+) + 2 ATP = carbamoyl phosphate + 2 ADP + phosphate + 2 H(+) [RHEA:18029]
Step 2 of 3: aspartate carbamoyltransferase (EC 2.1.3.2). Genes: pyrB (FHU40_004233, A0A7W4VZ18)
  carbamoyl phosphate + L-aspartate = N-carbamoyl-L-aspartate + phosphate + H(+) [RHEA:20013]
Step 3 of 3: dihydroorotase (EC 3.5.2.3). Genes: pyrC (FHU40_004234, A0A7W4W015)
  (S)-dihydroorotate + H2O = N-carbamoyl-L-aspartate + H(+) [RHEA:24296]

Sub-pathway: orotate from (S)-dihydroorotate (quinone route)
Step 1 of 1: dihydroorotate dehydrogenase (quinone) (EC 1.3.5.2). Genes: pyrD (FHU40_004237, A0A7W4VZ53)
  (S)-dihydroorotate + a quinone = orotate + a quinol [RHEA:30187]

Sub-pathway: UMP from orotate
Step 1 of 2: orotate phosphoribosyltransferase (EC 2.4.2.10). Genes: pyrE (FHU40_005107, A0A7W4W1J1)
  orotidine 5'-phosphate + diphosphate = orotate + 5-phospho-alpha-D-ribose 1-diphosphate [RHEA:10380]
Step 2 of 2: orotidine-5'-phosphate decarboxylase (EC 4.1.1.23). Genes: pyrF (FHU40_004239, A0A7W4Z300)
  orotidine 5'-phosphate + H(+) = UMP + CO2 [RHEA:11596]
